# Monobactam biosynthesis - Ampullimonas aquatilis
KEGG pathway aaqa00261
Organism: Ampullimonas aquatilis (Prokaryotes > Bacteria > Betaproteobacteria > Ampullimonas)
Derived from the reference map by orthology, which does not show that the pathway is active here.
Only part of this genome's gene assignments is listed here.
Class: Metabolism > Biosynthesis of other secondary metabolites

Reactions
Sulfate => Adenylyl sulfate. ATP + Sulfate <=> Diphosphate + Adenylyl sulfate (R00529, EC 2.7.7.4). Catalysed by sulfate adenylyltransferase subunit 2: cysD (ACMYR3_13515).
(2S,4S)-4-Hydroxy-2,3,4,5-tetrahydrodipicolinate => 2,3,4,5-Tetrahydrodipicolinate. 2,3,4,5-Tetrahydrodipicolinate + NAD+ + H2O <=> (2S,4S)-4-Hydroxy-2,3,4,5-tetrahydrodipicolinate + NADH + H+ (R04198, EC 1.17.1.8). Catalysed by 4-hydroxy-tetrahydrodipicolinate reductase: dapB (ACMYR3_13925).
(2S,4S)-4-Hydroxy-2,3,4,5-tetrahydrodipicolinate => 2,3,4,5-Tetrahydrodipicolinate. 2,3,4,5-Tetrahydrodipicolinate + NADP+ + H2O <=> (2S,4S)-4-Hydroxy-2,3,4,5-tetrahydrodipicolinate + NADPH + H+ (R04199, EC 1.17.1.8). Catalysed by 4-hydroxy-tetrahydrodipicolinate reductase: dapB.
